One subsystem of Oleispira_sp__MAG_02__testmultiplegenomes_RAST_fbamodel_SEED_model (TheMEMOLab/SalmonMicrobialGenomeAtlas_SMGA), a genome-scale metabolic model of Oleispira sp.: 3 reactions and 3 genes.
The model file names no subsystems; reactions are grouped by the subsystem or pathway that their identifiers have in BiGG, VMH, KEGG or MetaCyc, so a group may be only a fragment of its pathway.

- ATP + L-Alanine + UDP-MurNAc => ADP + Phosphate + H+ + UDP-N-acetylmuramoyl-L-alanine in the cytosol_0. UDP-N-acetylmuramate:L-alanine ligase (ADP-forming) (EC 6.3.2.8), encoded by Oleispira_sp._MAG_02__testmultiplegenomes.RAST.CDS.564 or Oleispira_sp._MAG_02__testmultiplegenomes.RAST.CDS.1297.
- ATP + D-Glutamate + UDP-N-acetylmuramoyl-L-alanine => ADP + Phosphate + H+ + UDP-N-acetylmuramoyl-L-alanyl-D-glutamate in the cytosol_0. UDP-N-acetylmuramoyl-L-alanine:D-glutamate ligase(ADP-forming) (EC 6.3.2.9), encoded by Oleispira_sp._MAG_02__testmultiplegenomes.RAST.CDS.1610.
- L-Glutamate => D-Glutamate in the cytosol_0. glutamate racemase (EC 5.1.1.3), encoded by unknown gene.

Subsystem: D-Glutamine and D-glutamate metabolism